Histidine metabolism - Azospira oryzae
KEGG pathway dsu00340
Organism: Azospira oryzae (Prokaryotes > Bacteria > Betaproteobacteria > Azospira)
Derived from the reference map by orthology, which does not show that the pathway is active here.
Class: Metabolism > Amino acid metabolism

## Histidine biosynthesis, PRPP => histidine (module M00026, complete in this genome)
Step 1: 5-Phospho-alpha-D-ribose 1-diphosphate <=> 1-(5-Phospho-D-ribosyl)-ATP. 1-(5-Phospho-D-ribosyl)-ATP + Diphosphate <=> ATP + 5-Phospho-alpha-D-ribose 1-diphosphate (R01071, EC 2.4.2.17). Catalysed by ATP phosphoribosyltransferase: Dsui_1410; ATP phosphoribosyltransferase regulatory subunit: Dsui_3132.
Step 2: 1-(5-Phospho-D-ribosyl)-ATP => Phosphoribosyl-AMP. 1-(5-Phospho-D-ribosyl)-ATP + H2O <=> Phosphoribosyl-AMP + Diphosphate (R04035, EC 3.6.1.31). Catalysed by phosphoribosyl-ATP pyrophosphohydrolase: Dsui_1420.
Step 3: Phosphoribosyl-AMP => 5-(5-Phospho-D-ribosylaminoformimino)-1-(5-phosphoribosyl)-imidazole-4-carboxamide. Phosphoribosyl-AMP + H2O <=> 5-(5-Phospho-D-ribosylaminoformimino)-1-(5-phosphoribosyl)-imidazole-4-carboxamide (R04037, EC 3.5.4.19). Catalysed by phosphoribosyl-AMP cyclohydrolase: Dsui_1419.
Step 4: 5-(5-Phospho-D-ribosylaminoformimino)-1-(5-phosphoribosyl)-imidazole-4-carboxamide <=> N-(5'-Phospho-D-1'-ribulosylformimino)-5-amino-1-(5''-phospho-D-ribosyl)-4-imidazolecarboxamide (R04640, EC 5.3.1.16). Catalysed by phosphoribosylformimino-5-aminoimidazole carboxamide ribotide isomerase: Dsui_1417.
Step 5: N-(5'-Phospho-D-1'-ribulosylformimino)-5-amino-1-(5''-phospho-D-ribosyl)-4-imidazolecarboxamide => D-erythro-1-(Imidazol-4-yl)glycerol 3-phosphate. N-(5'-Phospho-D-1'-ribulosylformimino)-5-amino-1-(5''-phospho-D-ribosyl)-4-imidazolecarboxamide + L-Glutamine <=> D-erythro-1-(Imidazol-4-yl)glycerol 3-phosphate + 1-(5'-Phosphoribosyl)-5-amino-4-imidazolecarboxamide + L-Glutamate (R04558, EC 4.3.2.10). Catalysed by imidazole glycerol-phosphate synthase subunit HisF: Dsui_1418; imidazole glycerol-phosphate synthase subunit HisH: Dsui_1416.
Step 6: D-erythro-1-(Imidazol-4-yl)glycerol 3-phosphate => 3-(Imidazol-4-yl)-2-oxopropyl phosphate. D-erythro-1-(Imidazol-4-yl)glycerol 3-phosphate <=> 3-(Imidazol-4-yl)-2-oxopropyl phosphate + H2O (R03457, EC 4.2.1.19). Catalysed by imidazoleglycerol-phosphate dehydratase: Dsui_1415.
Step 7: 3-(Imidazol-4-yl)-2-oxopropyl phosphate <=> L-Histidinol phosphate. L-Histidinol phosphate + 2-Oxoglutarate <=> 3-(Imidazol-4-yl)-2-oxopropyl phosphate + L-Glutamate (R03243, EC 2.6.1.9). Catalysed by histidinol-phosphate aminotransferase: Dsui_1414.
Step 8: L-Histidinol phosphate => L-Histidinol. Reaction R03013. No gene is listed for this step.
Step 9: L-Histidinol => L-Histidinal. L-Histidinol + NAD+ <=> L-Histidinal + NADH + H+ (R03012, EC 1.1.1.23). Catalysed by histidinol dehydrogenase: Dsui_1411.
Step 10: L-Histidinal => L-Histidine. L-Histidinal + H2O + NAD+ <=> L-Histidine + NADH + H+ (R01163, EC 1.1.1.23). Catalysed by histidinol dehydrogenase: Dsui_1411.

## Further reactions
Imidazole-4-acetaldehyde => Imidazole-4-acetate. Imidazole-4-acetaldehyde + NAD+ + H2O <=> Imidazole-4-acetate + NADH + H+ (R04065, EC 1.2.1.3). Catalysed by aldehyde dehydrogenase (NAD+): Dsui_0105.

## Modules complete in this genome
Histidine biosynthesis, PRPP => histidine (M00026)
